Organism: Streptomyces pratensis ATCC 33331. Proteins placed by automatic annotation (unreviewed entries).

Member: enoyl-[acyl-carrier-protein] reductase (NADH) (EC 1.3.1.9). Genes: Sfla_5004 (A0A8D4BIJ0)
  a 2,3-saturated acyl-[ACP] + NAD(+) = a (2E)-enoyl-[ACP] + NADH + H(+) [RHEA:10240]

Pathway: mycolic acid biosynthesis (lipid metabolism) in Streptomyces pratensis ATCC 33331.
